# Protein biosynthesis > translation initiation > Pre-Initiation Complex (PIC) module > eIF2 Met-tRNA binding factor activity > eIF2 Met-tRNA binding factor complex > component eIF2-gamma

Organism: Zoysia japonica ssp. nagirizaki
Source: MapMan bin assignment (PLAZA 5.0)

Genes assigned to this bin (1):
- Zjn_sc00106.1.g01360.1.sm.mkhc

Identifier: 17.4.1.2.1.3
Parent bin: Protein biosynthesis > translation initiation > Pre-Initiation Complex (PIC) module > eIF2 Met-tRNA binding factor activity > eIF2 Met-tRNA binding factor complex
